One subsystem of EMBL GEMs Thauera aminoaromatica S2, a genome-scale metabolic model of Thauera aminoaromatica S2: 6 reactions and 2 genes.
The model file names no subsystems; reactions are grouped by the subsystem or pathway that their identifiers have in BiGG, VMH, KEGG or MetaCyc, so a group may be only a fragment of its pathway.

1. 4 hydroxyphenylacetate 3 monooxygenase FADH2, EC 1.14.14.9
   FADH2 + O2 + 4-Hydroxyphenylacetate => FAD + H2O + 3-4-Dihydroxyphenylacetate  (cytosol)
   Genes: WP_040829663.1

2. 3 4 dihydroxyphenylacetate 2 3 dioxygenase, EC 1.13.11.15
   O2 + 3-4-Dihydroxyphenylacetate => H+ + 2-Hydroxy-5-carboxymethylmuconate-Semialdehyde  (cytosol)

3. 4 carboxy 2 hydroxymuconate 6 semialdehyde dehydrogenase, EC 1.2.1.60
   H2O + NAD+ + 2-Hydroxy-5-carboxymethylmuconate-Semialdehyde => 2 H+ + NADH + 5-Carboxymethyl-2-hydroxymuconate  (cytosol)

4. 5 carboxymethyl 2 hydroxymuconate delta isomerase, EC 5.3.3.10
   5-Carboxymethyl-2-hydroxymuconate => 5-Carboxy-2-oxohept-3-enedioate  (cytosol)

5. 5 carboxy 2 oxohept 3 enedioate decarboxylation
   H+ + 5-Carboxy-2-oxohept-3-enedioate => CO2 + 2-Hydroxyhepta-2-4-dienedioate  (cytosol)
   Genes: WP_004317838.1

6. 4 hydroxyphenylacetate 3 monooxygenase nadh, EC 1.14.14.9
   H+ + NADH + O2 + 4-Hydroxyphenylacetate => H2O + NAD+ + 3-4-Dihydroxyphenylacetate  (cytosol)
   Genes: WP_040829663.1

Subsystem: 4 hydroxyphenylacetate catabolism